Bacterial cellulose biosynthesis in Pandoraea sputorum

Class: Glycan metabolism. Proteins placed by automatic annotation (unreviewed entries).

Member: cellulose synthase (UDP-forming) (EC 2.4.1.12). Genes: bcsA (SAMEA4530655_02151, A0A239SHQ1)
  [(1->4)-beta-D-glucosyl](n) + UDP-alpha-D-glucose = [(1->4)-beta-D-glucosyl](n+1) + UDP + H(+) [RHEA:19929]
Other members. Genes: acsC (SAMEA4530655_02149, A0A239SH51), bcsB (SAMEA4530655_02147, A0A239SHC8)
